Exopolysaccharide biosynthesis - Blastochloris tepida
KEGG pathway blag00543
Organism: Blastochloris tepida (Prokaryotes > Bacteria > Alphaproteobacteria > Blastochloris)
Derived from the reference map by orthology, which does not show that the pathway is active here.
Class: Metabolism > Glycan biosynthesis and metabolism

Extracellular polysaccharides or exopolysaccharides (EPS) are diverse macromolecules synthesized by microorganisms and secreted into the surrounding environment. Major parts of biofilms for bacterial communities are formed by exopolysaccharides, such as colonic acid, alginate, Psl polysaccharide, poly-N-acetyl-glucosamine and vibrio polysaccharide. Other examples of EPSs include amylovoran and stewartan in plant-pathogenic bacteria, as well as industrially used xanthan.

Genes
* bme4 (BLTE_25580): acetyltransferase [K03818; EC 2.3.1.-]
* cysE_1 (BLTE_08630): serine O-acetyltransferase [K00640; EC 2.3.1.30]
* cysE_2 (BLTE_13680): serine O-acetyltransferase [K00640; EC 2.3.1.30]
* BLTE_06120: hypothetical protein
